Serotonin HTR1 group and FOS pathway (part 5 of 5)
Organism: Rattus norvegicus. WikiPathways WP722.
This pathway was inferred from Homo sapiens pathway WP722.gpml (WP722_r141562) with a 82.0% conversion rate.
Classified as: serotonin signaling pathway

- Miner LH et al. (2006) Chronic stress increases the plasmalemmal distribution of the norepinephrine transporter and the coexpression of tyrosine hydroxylase in norepinephrine axons in the prefrontal cortex. J Neurosci. PMID 16452680
- Ishizuka T et al. (1975) Comparative biotransformation of triflubazam in rats, dogs, and monkeys. Drug Metab Dispos. PMID 11490018
- Morgan MA et al. (1975) [Kinetics and mechanism of action of horseradish peroxidase in the reaction of dioxyfumaric acid oxidation with atmospheric oxygen] Biokhimiia. PMID 11238126
- Sharp AH et al. (1999) Differential cellular expression of isoforms of inositol 1,4,5-triphosphate receptors in neurons and glia in brain. J Comp Neurol. PMID 10096607
- Monick MM et al. (2000) Protein kinase C zeta plays a central role in activation of the p42/44 mitogen-activated protein kinase by endotoxin in alveolar macrophages. J Immunol. PMID 11035106
- Roberts EC et al. (1976) Incorporation of (1-14C)palmitoyl-CoA into phosphatidylcholine by plasma membranes of rat submaxillary glands in vitro. Eur J Biochem. PMID 12242299
- Degousee N et al. (2003) MAP kinase kinase 6-p38 MAP kinase signaling cascade regulates cyclooxygenase-2 expression in cardiac myocytes in vitro and in vivo. Circ Res. PMID 12649265
- Alessandrini A et al. (1996) Mek1 phosphorylation site mutants activate Raf-1 in NIH 3T3 cells. J Biol Chem. PMID 8940180
- Brodie C et al. (2004) PKCdelta associates with and is involved in the phosphorylation of RasGRP3 in response to phorbol esters. Mol Pharmacol. PMID 15213298
- Umenishi F et al. (2003) Hypertonicity-induced aquaporin-1 (AQP1) expression is mediated by the activation of MAPK pathways and hypertonicity-responsive element in the AQP1 gene. J Biol Chem. PMID 12600999
- Yamashita S et al. (2000) CalDAG-GEFIII activation of Ras, R-ras, and Rap1. J Biol Chem. PMID 10835426
- Zhu CB et al. (2006) The proinflammatory cytokines interleukin-1beta and tumor necrosis factor-alpha activate serotonin transporters. Neuropsychopharmacology. PMID 16452991
- Rishal I et al. (2003) Na+ promotes the dissociation between Galpha GDP and Gbeta gamma, activating G protein-gated K+ channels. J Biol Chem. PMID 12488455
- Singh LP et al. (2001) Hexosamine-induced fibronectin protein synthesis in mesangial cells is associated with increases in cAMP responsive element binding (CREB) phosphorylation and nuclear CREB: the involvement of protein kinases A and C. Diabetes. PMID 11574420
- Chu CT et al. (2004) Oxidative neuronal injury. The dark side of ERK1/2. Eur J Biochem. PMID 15153095
- Krugmann S et al. (2002) Mechanism of the regulation of type IB phosphoinositide 3OH-kinase byG-protein betagamma subunits. Biochem J. PMID 11879201
- Persons DL et al. (1975) Atomic models for the polypeptide backbones of myohemerythrin and hemerythrin. Biochem Biophys Res Commun. PMID 10958792
- Biondi RM et al. (2002) High resolution crystal structure of the human PDK1 catalytic domain defines the regulatory phosphopeptide docking site. EMBO J. PMID 12169624
- Gold MR et al. (1999) The B cell antigen receptor activates the Akt (protein kinase B)/glycogen synthase kinase-3 signaling pathway via phosphatidylinositol 3-kinase. J Immunol. PMID 10438924
- Tokunou T et al. (1975) Differential production of interferon and lymphotoxin by human tonsil lymphocytes. Cell Immunol. PMID 11701463
- Meyer-ter-Vehn T et al. (1975) Reduced glutathione--a comparative study of erythrocytes from various species of marsupials in Australia. Comp Biochem Physiol A Comp Physiol. PMID 10747974
- Vossler MR et al. (1997) cAMP activates MAP kinase and Elk-1 through a B-Raf- and Rap1-dependent pathway. Cell. PMID 9094716
- Castle AG et al. (1976) Evidence against tubulin--actin homology. FEBS Lett. PMID 11053438
- Waris G et al. (2005) Hepatitis C virus (HCV) constitutively activates STAT-3 via oxidative stress: role of STAT-3 in HCV replication. J Virol. PMID 15650183
- Edwards AS et al. (1997) Phosphorylation at conserved carboxyl-terminal hydrophobic motif regulates the catalytic and regulatory domains of protein kinase C. J Biol Chem. PMID 9218480
- Winston BW et al. (1997) Activation of p38mapk, MKK3, and MKK4 by TNF-alpha in mouse bone marrow-derived macrophages. J Immunol. PMID 9379049
- Tao J et al. (1975) Editorial: Bronchiectasis today. Br Med J. PMID 8900202
- Li Z et al. (2003) Two waves of platelet secretion induced by thromboxane A2 receptor and a critical role for phosphoinositide 3-kinases. J Biol Chem. PMID 12796499
- Smith JL et al. (1975) Order and disorder at hospital meetings. Dimens Health Serv. PMID 12896977
- Liprando LA et al. (2004) Ultrastructural interactions between terminals expressing the norepinephrine transporter and dopamine neurons in the rat and monkey ventral tegmental area. Synapse. PMID 15103690
- Graham SM et al. (1996) TC21 causes transformation by Raf-independent signaling pathways. Mol Cell Biol. PMID 8887643
- Damjanoska KJ et al. (2003) Chronic fluoxetine differentially affects 5-hydroxytryptamine (2A) receptor signaling in frontal cortex, oxytocin- and corticotropin-releasing factor-containing neurons in rat paraventricular nucleus. J Pharmacol Exp Ther. PMID 12721328
- Tocco DJ et al. (1975) Physiological disposition and metabolism of 5-(2',4'-difluorophenyl)salicyclic acid, a new salicylate. Drug Metab Dispos. PMID 9642252
- Brunet A et al. (1975) Evidence for histidine as another functional group of delta-aminolevulinic acid dehydratase from beef liver. Biochem Biophys Res Commun. PMID 9927426
- Hu MC et al. (1975) The effect of host adrenalectomy on the physiology of Trypanosoma rhodesiense. Comp Biochem Physiol A Comp Physiol. PMID 10066767
- Gosmanov AR et al. (1975) The dependence of tryptamine excretion on urinary pH. Clin Chim Acta. PMID 12225966
- Bakovic M et al. (1975) Differential production of interferon and lymphotoxin by human tonsil lymphocytes. Cell Immunol. PMID 12584202
- Butts DA et al. (2001) The information content of spontaneous retinal waves. J Neurosci. PMID 11157082
- Enslen H et al. (2000) Molecular determinants that mediate selective activation of p38 MAP kinase isoforms. EMBO J. PMID 10716930
- Greene EL et al. (2000) 5-HT(2A) receptors stimulate mitogen-activated protein kinase via H(2)O(2) generation in rat renal mesangial cells. Am J Physiol Renal Physiol. PMID 10751227
- Syu LJ et al. (1997) Inducible expression of a mutant form of MEK1 in Swiss 3T3 cells. J Cell Biochem. PMID 9361191
- Berruti G (2000) A novel rap1/B-Raf/14-3-3 theta protein complex is formed in vivo during the morphogenetic differentiation of postmeiotic male germ cells. Exp Cell Res. PMID 10854065
- Lo RK et al. (2004) Signal transducer and activator of transcription 3 activation by the delta-opioid receptor via Galpha14 involves multiple intermediates. Mol Pharmacol. PMID 15155836
- Ben-Levy R et al. (1975) Studies of oxygen binding energy to hemoglobin molecule. Biochem Biophys Res Commun. PMID 8846784
- Barbhaiya RH et al. (1976) Fluorimetric determination of cephalexin. J Pharm Pharmacol. PMID 11245588
- Karim A et al. (1975) Spironolactone metabolism in man studied by gas chromatography-mass spectrometry. Drug Metab Dispos. PMID 12842874
- Yamauchi J et al. (1997) Activation of p38 mitogen-activated protein kinase by signaling through G protein-coupled receptors. Involvement of Gbetagamma and Galphaq/11 subunits. J Biol Chem. PMID 9346921
- Carneiro AM et al. (2006) Serotonin-, protein kinase C-, and Hic-5-associated redistribution of the platelet serotonin transporter. J Biol Chem. PMID 16803896
- Lapierre YD et al. (1976) Piperacetazine in the treatment of mixed neurotics. Curr Ther Res Clin Exp. PMID 10931853
- Imada-Shirakata Y et al. (1997) Serotonin activates electrolyte transport via 5-HT2A receptor in rat colonic crypt cells. Biochem Biophys Res Commun. PMID 9016798
- Neufeld B et al. (1976) Micellar solubilization of fatty acids in aqueous media containing bile salts and phospholipids. Br J Nutr. PMID 10781029
- Hattori R et al. (2001) Role of STAT3 in ischemic preconditioning. J Mol Cell Cardiol. PMID 11708838
- Cyert MS et al. (1975) [The fragmentation and reconstruction of the oligomycin-sensitive ATPase system of liver mitochondria] Biokhimiia. PMID 11303030
- Goppelt-Struebe M et al. (1997) Mechanisms of serotonin-induced Ca2+ responses in mesangial cells. Naunyn Schmiedebergs Arch Pharmacol. PMID 9272731
- Mazei-Robison MS et al. (2008) Anomalous dopamine release associated with a human dopamine transporter coding variant. J Neurosci. PMID 18614672
- Good DW et al. (2003) Aldosterone potentiates 1,25-dihydroxyvitamin D3 action in renal thick ascending limb via a nongenomic, ERK-dependent pathway. Am J Physiol Cell Physiol. PMID 12839832
- Engel K et al. (1975) Trypsin-catalyzed activation of aspartase. Biochem Biophys Res Commun. PMID 7592979
- Roy SK et al. (2002) MEKK1 plays a critical role in activating the transcription factor C/EBP-beta-dependent gene expression in response to IFN-gamma. Proc Natl Acad Sci U S A. PMID 12048245
- Brys R et al. (2000) Reconstitution of the human 5-HT(1D) receptor-G-protein coupling: evidence for constitutive activity and multiple receptor conformations. Mol Pharmacol. PMID 10825383
- Greibrokk T et al. (1975) On the isolation of a prolactin inhibiting factor (hormone). Biochem Biophys Res Commun. PMID 12032150
- Vermeulen L et al. (1975) A Specific effect of external ATP on the permeability of transformed 3T3 cells. Biochem Biophys Res Commun. PMID 12628924
- Yamauchi J et al. (1997) C-terminal mutation of G protein beta subunit affects differentially extracellular signal-regulated kinase and c-Jun N-terminal kinase pathways in human embryonal kidney 293 cells. J Biol Chem. PMID 9065414
- Inoue H et al. (2001) A Drosophila MAPKKK, D-MEKK1, mediates stress responses through activation of p38 MAPK. EMBO J. PMID 11574474
- Ryder JW et al. (1975) Study of the heat treatment of hemoglobin by means of spin labels. Biochem Biophys Res Commun. PMID 10625698
- Guillet-Deniau I et al. (1997) Identification and localization of a skeletal muscle secrotonin 5-HT2A receptor coupled to the Jak/STAT pathway. J Biol Chem. PMID 9169451
- Zhang J et al. (1995) Sequestration of a G-protein beta gamma subunit or ADP-ribosylation of Rho can inhibit thrombin-induced activation of platelet phosphoinositide 3-kinases. J Biol Chem. PMID 7896797
- Tao FC et al. (2000) Inositol (1,4,5)trisphosphate metabolism and enhanced calcium mobilization in airway smooth muscle of hyperresponsive rats. Am J Respir Cell Mol Biol. PMID 11017917
- Maizels ET et al. (1975) Letter: Ocular reactions to beta-blocking drugs. Br Med J. PMID 11328854
- Kawanabe Y et al. (2003) Role of phosphoinositide 3-kinase in the nonselective cation channel activation by endothelin-1/endothelinB receptor. Am J Physiol Cell Physiol. PMID 12529253
- Pugazhenthi S et al. (1975) Change in the kinetics of sulphacetamide tissue distribution in Walker tumor-bearing rats. Drug Metab Dispos. PMID 10488088
- Davison TF et al. (1975) Changes in plasma glucose and liver glycogen following the administration of gluconeogenic precursors to the starving fowl. Comp Biochem Physiol A Comp Physiol. PMID 11463794
- Jean DH et al. (1975) Differences between the heavy chains of fast and slow muscle myosin. Exp Neurol. PMID 11782488
- Ogihara T et al. (2003) p38 MAPK is involved in activin A- and hepatocyte growth factor-mediated expression of pro-endocrine gene neurogenin 3 in AR42J-B13 cells. J Biol Chem. PMID 12670941
- Gnesutta N et al. (2001) Cloning and characterization of mouse UBPy, a deubiquitinating enzyme that interacts with the ras guanine nucleotide exchange factor CDC25(Mm)/Ras-GRF1. J Biol Chem. PMID 11500497
- Della Rocca GJ et al. (1975) ATP synthesis catalyzed by purified DCCD-sensitive ATPase incorporated into reconstituted purple membrane vesicles. Biochem Biophys Res Commun. PMID 9235901
- Raingeaud J et al. (1996) MKK3- and MKK6-regulated gene expression is mediated by the p38 mitogen-activated protein kinase signal transduction pathway. Mol Cell Biol. PMID 8622669
- Matsubara T et al. (1992) Signal transduction in glycosaminoglycan (GAG) synthesis by cultured chondrocytes and its inhibition by inflammatory cell-derived hydrogen peroxide. Br J Rheumatol. PMID 1313322
- Price J (1975) The dependence of tryptamine excretion on urinary pH. Clin Chim Acta. PMID 11454682
- Dutil EM et al. (2000) Dual role of pseudosubstrate in the coordinated regulation of protein kinase C by phosphorylation and diacylglycerol. J Biol Chem. PMID 10744767
- Zippel R et al. (1996) The brain specific Ras exchange factor CDC25 Mm: modulation of its activity through Gi-protein-mediated signals. Oncogene. PMID 8700529
- Liu Y et al. (2007) An essential role for RasGRP1 in mast cell function and IgE-mediated allergic response. J Exp Med. PMID 17190838
- Schäfer C et al. (1998) A role for the p38 mitogen-activated protein kinase/Hsp 27 pathway in cholecystokinin-induced changes in the actin cytoskeleton in rat pancreatic acini. J Biol Chem. PMID 9727040
- Gum RJ et al. (2003) Antisense protein tyrosine phosphatase 1B reverses activation of p38 mitogen-activated protein kinase in liver of ob/ob mice. Mol Endocrinol. PMID 12649327
- Barberis L et al. (2000) Distinct roles of the adaptor protein Shc and focal adhesion kinase in integrin signaling to ERK. J Biol Chem. PMID 10976102
- Prasad HC et al. (2005) Human serotonin transporter variants display altered sensitivity to protein kinase G and p38 mitogen-activated protein kinase. Proc Natl Acad Sci U S A. PMID 16055563
- Browne DT et al. (1975) Formation of non-amidine products in the chemical modification of horse liver alcohol dehydrogenase with imido esters. Biochem Biophys Res Commun. PMID 11751459
- Zhu CB et al. (2005) p38 MAPK activation elevates serotonin transport activity via a trafficking-independent, protein phosphatase 2A-dependent process. J Biol Chem. PMID 15728187
- Kim JS et al. (1976) Spectrophotometric end-point method for assay of serum cystyl-aminopeptidase in pregnancy. Clin Chem. PMID 12746434
- Levy RA et al. (1975) Geographical and electrical features of large neurons in Limulus abdominal ganglia. Comp Biochem Physiol A Comp Physiol. PMID 10827000
- Piera MJ et al. (1995) Lack of efficacy of 5-HT2A receptor antagonists to reduce brain damage after 3 minutes of transient global cerebral ischaemia in gerbils. Fundam Clin Pharmacol. PMID 8808177
- Dave KC et al. (1976) Adrenoreceptors of the guinea-pig urinary bladder. Br J Pharmacol. PMID 9528766
- Budnik LT et al. (2003) Lysophosphatidic acid signals through mitogen-activated protein kinase-extracellular signal regulated kinase in ovarian theca cells expressing the LPA1/edg2-receptor: involvement of a nonclassical pathway? Mol Endocrinol. PMID 12730329
- Bandyopadhyay G et al. (1975) Ontogeny of homeothermy in Microtus pennsylvanicus and Octodon degus. Comp Biochem Physiol A Comp Physiol. PMID 11463795
- Dumaz N et al. (2003) Protein kinase A blocks Raf-1 activity by stimulating 14-3-3 binding and blocking Raf-1 interaction with Ras. J Biol Chem. PMID 12801936
- Alexandru E et al. (1977) [3 cases of osteogenesis imperfecta of the Vrolik type] Rev Pediatr Obstet Ginecol Pediatr. PMID 406657
- Meisler MH (1975) Inhibition of human liver beta-galactosidases and beta-glucosidase by n-bromoacetyl-beta-D-galactosylamine. Biochim Biophys Acta. PMID 10951185
- Sommers CL et al. (2005) Mutation of the phospholipase C-gamma1-binding site of LAT affects both positive and negative thymocyte selection. J Exp Med. PMID 15795236
- Hultberg B et al. (1975) Activation of residual acidic alpha-mannosidase activity in mannosidosis tissues by metal ions. Biochem Biophys Res Commun. PMID 11408617
- Hetman M et al. (1975) N-hydroxyamobarbital: the second major metabolite of amobarbital in man. Drug Metab Dispos. PMID 10428835
- Quilliam LA et al. (1996) Involvement of the switch 2 domain of Ras in its interaction with guanine nucleotide exchange factors. J Biol Chem. PMID 8626650
- Hetman M et al. (1975) D-glucose-6-phosphate dehydrogenase (Entner-Doudoroff enzyme) from Pseudomonas fluorescens. Purification, properties and regulation. Eur J Biochem. PMID 12393899
- Iwata A et al. (2001) alpha-Synuclein affects the MAPK pathway and accelerates cell death. J Biol Chem. PMID 11560921
- Kamakura S et al. (2004) Hes binding to STAT3 mediates crosstalk between Notch and JAK-STAT signalling. Nat Cell Biol. PMID 15156153
- Papin C et al. (1995) B-Raf protein isoforms interact with and phosphorylate Mek-1 on serine residues 218 and 222. Oncogene. PMID 7731720
- Coxon PY et al. (1975) Maturation of the adrenal medulla--IV. Effects of morphine. Biochem Pharmacol. PMID 14499342
- Coxon PY et al. (1975) Formate assay in body fluids: application in methanol poisoning. Biochem Med. PMID 14499342
- Tan Y et al. (1975) Effect of chloroquine on cultured fibroblasts: release of lysosomal hydrolases and inhibition of their uptake. Biochem Biophys Res Commun. PMID 8887554
- van Horck FP et al. (2001) Characterization of p190RhoGEF, a RhoA-specific guanine nucleotide exchange factor that interacts with microtubules. J Biol Chem. PMID 11058585
- Sossey-Alaoui K et al. (2005) WAVE3-mediated cell migration and lamellipodia formation are regulated downstream of phosphatidylinositol 3-kinase. J Biol Chem. PMID 15826941
- Boyarsky BK et al. (1999) Sexual functioning in depressed outpatients taking mirtazapine. Depress Anxiety. PMID 10431683
- Ebinu JO et al. (2000) RasGRP links T-cell receptor signaling to Ras. Blood. PMID 10807788
- Franke B et al. (2000) Sequential regulation of the small GTPase Rap1 in human platelets. Mol Cell Biol. PMID 10629034
- Higashi H et al. (2004) Helicobacter pylori CagA induces Ras-independent morphogenetic response through SHP-2 recruitment and activation. J Biol Chem. PMID 14963045
- Cameron AM et al. (1995) Immunophilin FK506 binding protein associated with inositol 1,4,5-trisphosphate receptor modulates calcium flux. Proc Natl Acad Sci U S A. PMID 7533300
- Zhang BH et al. (2000) Activation of B-Raf kinase requires phosphorylation of the conserved residues Thr598 and Ser601. EMBO J. PMID 11032810
- Mak DO et al. (1998) Effects of divalent cations on single-channel conduction properties of Xenopus IP3 receptor. Am J Physiol. PMID 9688849
- Siegel RC et al. (1975) LYSYL oxidase dependent synthesis of a collagen cross-link containing histidine. Biochem Biophys Res Commun. PMID 9139689
- Browning DD et al. (2000) Nitric oxide activation of p38 mitogen-activated protein kinase in 293T fibroblasts requires cGMP-dependent protein kinase. J Biol Chem. PMID 10644746
- Marquet A et al. (1976) Membrane-bound DD-carboxypeptidase and transpeptidase activities from Bacillus megaterium KM at pH 7. General properties, substrate specificity and inhibition by beta-lactam antibiotics. Eur J Biochem. PMID 10196167
- Wang L et al. (2000) Gi-mediated translocation of GLUT4 is independent of p85/p110alpha and p110gamma phosphoinositide 3-kinases but might involve the activation of Akt kinase. Biochem J. PMID 10642513
- Smith JL et al. (1976) Statistical insight through H.I.S. Dimens Health Serv. PMID 12896977
- Blank JL et al. (1996) Molecular cloning of mitogen-activated protein/ERK kinase kinases (MEKK) 2 and 3. Regulation of sequential phosphorylation pathways involving mitogen-activated protein kinase and c-Jun kinase. J Biol Chem. PMID 8621389
- Nair VD et al. (2003) Agonist-specific transactivation of phosphoinositide 3-kinase signaling pathway mediated by the dopamine D2 receptor. J Biol Chem. PMID 12970364
- Bai Y et al. (2004) Crucial role of phospholipase Cepsilon in chemical carcinogen-induced skin tumor development. Cancer Res. PMID 15604236
- Hahn MK et al. (2002) Monoamine transporter gene structure and polymorphisms in relation to psychiatric and other complex disorders. Pharmacogenomics J. PMID 12196911
- Sung JY et al. (1975) Kinetic and spectral studies of type I and type II compounds with rat hepatic microsomes in the presence of the major metabolite of diphenylhydantoin. Drug Metab Dispos. PMID 11278709
- Murata S et al. (2000) Occurrence of a transcription factor, signal transducer and activators of transcription 3 (Stat3), in the postsynaptic density of the rat brain. Brain Res Mol Brain Res. PMID 10891587
- Sang N et al. (2003) MAPK signaling up-regulates the activity of hypoxia-inducible factors by its effects on p300. J Biol Chem. PMID 12588875
- Lin J et al. (2001) Identification of the minimal tyrosine residues required for linker for activation of T cell function. J Biol Chem. PMID 11395491
- Cárdenas C et al. (2004) Depolarization of skeletal muscle cells induces phosphorylation of cAMP response element binding protein via calcium and protein kinase Calpha. J Biol Chem. PMID 15262987
- Guan Z et al. (1999) Both p38alpha(MAPK) and JNK/SAPK pathways are important for induction of nitric-oxide synthase by interleukin-1beta in rat glomerular mesangial cells. J Biol Chem. PMID 10593906
- Charvet C et al. (1975) Evidence of tandem duplication of genes in a merodiploid region of Pneumococcal mutants resistant to sulfonamide. Genetics. PMID 11859076
- Cuenda A et al. (1998) Differential activation of stress-activated protein kinase kinases SKK4/MKK7 and SKK1/MKK4 by the mixed-lineage kinase-2 and mitogen-activated protein kinase kinase (MKK) kinase-1. Biochem J. PMID 9639556
- Palmedo G et al. (2004) The T1796A mutation of the BRAF gene is absent in Spitz nevi. J Cutan Pathol. PMID 14984580
- Liss E et al. (1975) The distribution and elimination of radioactivity in the rat after administration of 14C-4-acetamidophenyl-2-acetoxybenzoate (benorylate). Arzneimittelforschung. PMID 11297525
- Dipace C et al. (2007) Amphetamine induces a calcium/calmodulin-dependent protein kinase II-dependent reduction in norepinephrine transporter surface expression linked to changes in syntaxin 1A/transporter complexes. Mol Pharmacol. PMID 17032905
- Craxton A et al. (1975) Impact of psychosocial factors on the conduct of combined drug and psychotherapy research. Br J Psychiatry. PMID 9759836
- Papin C et al. (1996) Identification of signalling proteins interacting with B-Raf in the yeast two-hybrid system. Oncogene. PMID 8668348
- Grambihler A et al. (2003) cFLIP-L inhibits p38 MAPK activation: an additional anti-apoptotic mechanism in bile acid-mediated apoptosis. J Biol Chem. PMID 12746452
- Reuther GW et al. (2002) RasGRP4 is a novel Ras activator isolated from acute myeloid leukemia. J Biol Chem. PMID 11880369
- Bergmeier W et al. (2007) Mice lacking the signaling molecule CalDAG-GEFI represent a model for leukocyte adhesion deficiency type III. J Clin Invest. PMID 17492052
- Belanger LF et al. (1975) L-[alphaS, 5S]-alpha-amino-3-chloro-4,5-dihydro-5-isoxazoleacetic acid (NSC-163501): a new amino acid antibiotic with the properties of an antagonist of L-glutamine. Cancer Chemother Rep. PMID 12832465
- Herrick-Davis K et al. (1988) Serotonin 5-HT1D receptors in human prefrontal cortex and caudate: interaction with a GTP binding protein. J Neurochem. PMID 3141589
- Wong WK et al. (2002) Activation of human monoamine oxidase B gene expression by a protein kinase C MAPK signal transduction pathway involves c-Jun and Egr-1. J Biol Chem. PMID 11956220
- Luo JH et al. (1993) The regulatory domain of protein kinase C beta 1 contains phosphatidylserine- and phorbol ester-dependent calcium binding activity. J Biol Chem. PMID 8429046
- Peterson RN et al. (1975) The inhibition of the motility of human spermatozoa by various pharmacologic agents. Biol Reprod. PMID 11571230
- Kaznacheyeva E et al. (1998) Single-channel properties of inositol (1,4,5)-trisphosphate receptor heterologously expressed in HEK-293 cells. J Gen Physiol. PMID 9607940
- Toki S et al. (2001) Guanine nucleotide exchange factors CalDAG-GEFI and CalDAG-GEFII are colocalized in striatal projection neurons. J Comp Neurol. PMID 11503142
- Hetman M et al. (1976) Micellar solubilization of fatty acids in aqueous media containing bile salts and phospholipids. Br J Nutr. PMID 12393899
- Sung U et al. (2007) Calcium-dependent interactions of the human norepinephrine transporter with syntaxin 1A. Mol Cell Neurosci. PMID 17188889
- Puente LG et al. (2000) Evidence for protein kinase C-dependent and -independent activation of mitogen-activated protein kinase in T cells: potential role of additional diacylglycerol binding proteins. J Immunol. PMID 11120810
- Bishop PE et al. (1975) Inhibition of the adenylylation of glutamine synthetase by methionine sulfone during nitrogenase derepression. Biochem Biophys Res Commun. PMID 11520792
- Avdi NJ et al. (1996) Activation of MEKK by formyl-methionyl-leucyl-phenylalanine in human neutrophils. Mapping pathways for mitogen-activated protein kinase activation. J Biol Chem. PMID 8969228
- Marquet A et al. (1976) Membrane-bound DD-carboxypeptidase and transpeptidase activities from Bacillus megaterium KM at pH 7. General properties, substrate specificity and inhibition by beta-lactam antibiotics. Eur J Biochem. PMID 12600988
- Steiner JA et al. (2008) Going with the flow: trafficking-dependent and -independent regulation of serotonin transport. Traffic. PMID 18445122
- Roberts EC et al. (2002) Distinct cell cycle timing requirements for extracellular signal-regulated kinase and phosphoinositide 3-kinase signaling pathways in somatic cell mitosis. Mol Cell Biol. PMID 12242299
- Chan AS et al. (2000) Regulation of c-Jun N-terminal kinase by the ORL(1) receptor through multiple G proteins. J Pharmacol Exp Ther. PMID 11082445
- Chang RL et al. (1975) Correlation of 14C-griseofulvin metabolism in rat liver microsomes, isolated perfused rat livers, and in rats with bile duct cannulas. Drug Metab Dispos. PMID 11441089
- Zhong XP et al. (2002) Regulation of T cell receptor-induced activation of the Ras-ERK pathway by diacylglycerol kinase zeta. J Biol Chem. PMID 12070163
- Deak M et al. (1998) Mitogen- and stress-activated protein kinase-1 (MSK1) is directly activated by MAPK and SAPK2/p38, and may mediate activation of CREB. EMBO J. PMID 9687510
- Yamauchi J et al. (2001) Parallel regulation of mitogen-activated protein kinase kinase 3 (MKK3) and MKK6 in Gq-signaling cascade. J Biol Chem. PMID 11304531
- Dougalis A et al. (2004) The sleep inducing brain lipid cis-oleamide (cOA) does not modulate serotonergic transmission in the CA1 pyramidal neurons of the hippocampus in vitro. Neuropharmacology. PMID 14654098
- MacKeigan JP et al. (1975) Nitrosation of phenacetin. Formation of N-nitroso-2-nitro-4-ethoxyacetanilide as an unstable product of the nitrosation in dilute aqueous-acidic solution. Arzneimittelforschung. PMID 11038347
- Ni CW et al. (2004) Interleukin-6-induced JAK2/STAT3 signaling pathway in endothelial cells is suppressed by hemodynamic flow. Am J Physiol Cell Physiol. PMID 15151905
- Lova P et al. (2004) Contribution of protease-activated receptors 1 and 4 and glycoprotein Ib-IX-V in the G(i)-independent activation of platelet Rap1B by thrombin. J Biol Chem. PMID 15078882
- Mochizuki N et al. (2000) Crk activation of JNK via C3G and R-Ras. J Biol Chem. PMID 10777559
- Dillon TJ et al. (2003) Ectopic B-Raf expression enhances extracellular signal-regulated kinase (ERK) signaling in T cells and prevents antigen-presenting cell-induced anergy. J Biol Chem. PMID 12855697
- Xia Y et al. (1998) JNKK1 organizes a MAP kinase module through specific and sequential interactions with upstream and downstream components mediated by its amino-terminal extension. Genes Dev. PMID 9808624
- Harkness J (1975) Why urinalysis? Cent Afr J Med. PMID 10636870
- Mizutani S et al. (2001) Involvement of B-Raf in Ras-induced Raf-1 activation. FEBS Lett. PMID 11696358
- Sato M et al. (2000) SAPKs regulation of ischemic preconditioning. Am J Physiol Heart Circ Physiol. PMID 10993748
- Parra M et al. (2000) The cJun N-terminal kinase (JNK) signaling pathway mediates induction of urokinase-type plasminogen activator (uPA) by the alkylating agent MNNG. Blood. PMID 10942386
- Bemski G (1975) Study of the heat treatment of hemoglobin by means of spin labels. Biochem Biophys Res Commun. PMID 12145292
- Ferrand A et al. (2005) A novel mechanism for JAK2 activation by a G protein-coupled receptor, the CCK2R: implication of this signaling pathway in pancreatic tumor models. J Biol Chem. PMID 15640156
- Kim HL et al. (2001) Mitogen-activated protein kinase kinase 4 metastasis suppressor gene expression is inversely related to histological pattern in advancing human prostatic cancers. Cancer Res. PMID 11306453
- Ratner NA et al. (1975) Problems of the pathogenesis, clinics, and therapy of panarteritis of the aorta and its branches. Cor Vasa. PMID 12495932
- Allen M et al. (1975) Evidence for histidine as another functional group of delta-aminolevulinic acid dehydratase from beef liver. Biochem Biophys Res Commun. PMID 10704466
- Nomura M et al. (2001) Mitogen- and stress-activated protein kinase 1 mediates activation of Akt by ultraviolet B irradiation. J Biol Chem. PMID 11350959
- Ferry X et al. (2001) Activation of betagamma subunits of G(i2) and G(i3) proteins by basic secretagogues induces exocytosis through phospholipase Cbeta and arachidonate release through phospholipase Cgamma in mast cells. J Immunol. PMID 11673483
- Ichiki T et al. (1975) Properties of a free and a solubilized form of bound alpha,alpha-trehalase purified from honey bee thorax. Can J Biochem. PMID 12810757
- Simon SA et al. (1975) Phase changes induced by cyclopropane of phosphatidylserine bilayers in the presence and absence of calcium. Biochem Biophys Res Commun. PMID 8910314
- Buchsbaum R et al. (1996) The N-terminal pleckstrin, coiled-coil, and IQ domains of the exchange factor Ras-GRF act cooperatively to facilitate activation by calcium. Mol Cell Biol. PMID 8756648
- Corbit KC et al. (1975) Investigations on the kinetic mechanism of octopine dehydrogenase. 1. Steady-state kinetics. Eur J Biochem. PMID 10891480
- Carneiro AM et al. (2009) Functional coding variation in recombinant inbred mouse lines reveals multiple serotonin transporter-associated phenotypes. Proc Natl Acad Sci U S A. PMID 19179283
- Dhingra A et al. (2000) The light response of ON bipolar neurons requires G[alpha]o. J Neurosci. PMID 11124982
- Nakano A et al. (1975) The crustacean cuticle--III. Composition of the individual layers in Cancer pagurus cuticle. Comp Biochem Physiol A Comp Physiol. PMID 10666409
- Hirasawa N et al. (1975) Delineation of the intimate details of the backbone conformation of pyridine nucleotide coenzymes in aqueous solution. Biochem Biophys Res Commun. PMID 11496823
- Read MA et al. (1997) Tumor necrosis factor alpha-induced E-selectin expression is activated by the nuclear factor-kappaB and c-JUN N-terminal kinase/p38 mitogen-activated protein kinase pathways. J Biol Chem. PMID 9006914
- Serrano CJ et al. (2005) A new tyrosine phosphorylation site in PLC gamma 1: the role of tyrosine 775 in immune receptor signaling. J Immunol. PMID 15879121
- Katagiri K et al. (2004) Rap1-mediated lymphocyte function-associated antigen-1 activation by the T cell antigen receptor is dependent on phospholipase C-gamma1. J Biol Chem. PMID 14702343
- Haq R et al. (1975) [The fragmentation and reconstruction of the oligomycin-sensitive ATPase system of liver mitochondria] Biokhimiia. PMID 12208764
- Zanke BW et al. (1996) Mammalian mitogen-activated protein kinase pathways are regulated through formation of specific kinase-activator complexes. J Biol Chem. PMID 8939929
- Gendron FP et al. (1975) Changes in plasma glucose and liver glycogen following the administration of gluconeogenic precursors to the starving fowl. Comp Biochem Physiol A Comp Physiol. PMID 12529254
- Ninomiya H et al. (2002) Enhanced IPC by activation of pertussis toxin-sensitive and -insensitive G protein-coupled purinoceptors. Am J Physiol Heart Circ Physiol. PMID 11959661
- Rybin VO et al. (1999) Activated protein kinase C isoforms target to cardiomyocyte caveolae : stimulation of local protein phosphorylation. Circ Res. PMID 10325235
- Smith RJ et al. (1975) Glycerol inhibition of purified and chromatin-associated mouse liver hepatoma RNA polymerase II activity. Biochem Biophys Res Commun. PMID 10463587
- Huber M et al. (2000) Thapsigargin-induced degranulation of mast cells is dependent on transient activation of phosphatidylinositol-3 kinase. J Immunol. PMID 10861044
- Song KS et al. (1975) Uptake and disposition of aldrin and dieldrin by isolated perfused rabbit lung. Drug Metab Dispos. PMID 12690113
- Lee JR et al. (2003) Cutting edge: induced expression of a RhoA-specific guanine nucleotide exchange factor, p190RhoGEF, following CD40 stimulation and WEHI 231 B cell activation. J Immunol. PMID 12496377
- Rambaratsingh RA et al. (2003) RasGRP1 represents a novel non-protein kinase C phorbol ester signaling pathway in mouse epidermal keratinocytes. J Biol Chem. PMID 14532295
- Azuma N et al. (1975) Factors affecting the molecular structure and the agglutinating ability of concanavalin A and other lectins. Eur J Biochem. PMID 11123233
- Fothergill GA et al. (1975) Bufuralol, a new beta-adrenoceptor blocking agent. Experientia. PMID 11416000
- van den Berghe N et al. (1999) Discriminatory residues in Ras and Rap for guanine nucleotide exchange factor recognition. J Biol Chem. PMID 10196191
- Bagnato C et al. (2003) Overexpression of diacylglycerol acyltransferase-1 reduces phospholipid synthesis, proliferation, and invasiveness in simian virus 40-transformed human lung fibroblasts. J Biol Chem. PMID 14557275
- (1976) Report of the first hemispheric meeting on meningococcal disease. Bull Pan Am Health Organ. PMID 10477597
- Edlund S et al. (2003) Transforming growth factor-beta1 (TGF-beta)-induced apoptosis of prostate cancer cells involves Smad7-dependent activation of p38 by TGF-beta-activated kinase 1 and mitogen-activated protein kinase kinase 3. Mol Biol Cell. PMID 12589052